Organism: Sequoiadendron giganteum
Source: MapMan bin assignment (PLAZA 5.0)

Genes assigned to this bin (2):
- SEGI_26834
- SEGI_20748

MapMan bin: RNA processing > pre-mRNA splicing > U2-type-intron-specific major spliceosome > U4/U6 U5 small nuclear ribonucleoprotein particle (snRNP) > protein factor (USP39)
Identifier: 16.2.1.5.4
Parent bin: RNA processing > pre-mRNA splicing > U2-type-intron-specific major spliceosome > U4/U6 U5 small nuclear ribonucleoprotein particle (snRNP)
